# RNA biosynthesis

Organism: Micromonas commoda
Source: MapMan bin assignment (PLAZA 5.0)

RNA biosynthesis > DNA-dependent RNA polymerase (Pol) complexes (18):
- MCO01G087
- MCO01G228
- MCO01G532
- MCO02G327
- MCO03G593
- MCO04G463
- MCO05G255
- MCO07G039
- MCO09G483
- MCO09G805
- MCO10G198
- MCO11G406
- MCO11G594
- MCO12G205
- MCO13G124
- MCO13G208
- MCO15G160
- MCO15G374

RNA biosynthesis > RNA polymerase I-dependent transcription (4):
MCO03G213, MCO03G550, MCO04G364, MCO15G598

RNA biosynthesis > RNA polymerase II-dependent transcription (72):
MCO15G398 MCO03G202 MCO12G484 MCO11G183 MCO11G122 MCO06G045 MCO05G517 MCO01G324 MCO05G076 MCO11G923 MCO11G275 MCO02G458 MCO14G434 MCO01G782 MCO08G343 MCO12G220 MCO10G402 MCO02G056 MCO08G225 MCO02G221 MCO07G106 MCO16G685 MCO04G185 MCO05G283 MCO14G023
MCO01G391 MCO01G198 MCO16G579 MCO05G258 MCO09G463 MCO01G727 MCO01G145 MCO13G114 MCO01G084 MCO15G364 MCO04G392 MCO07G152 MCO03G297 MCO12G263 MCO11G306 MCO15G350 MCO01G288 MCO04G081 MCO11G293 MCO15G549 MCO11G500 MCO13G438 MCO01G017 MCO09G782 MCO03G045
MCO04G196 MCO11G543 MCO16G028 MCO01G486 MCO06G075 MCO01G239 MCO09G617 MCO09G761 MCO05G525 MCO04G055 MCO16G399 MCO11G848 MCO12G251 MCO02G015 MCO13G184 MCO01G384 MCO16G423 MCO12G163 MCO15G365 MCO05G621 MCO15G303 MCO07G127

RNA biosynthesis > RNA polymerase III-dependent transcription (10):
MCO01G112 MCO01G289 MCO01G383 MCO01G601 MCO03G148 MCO09G688 MCO14G502 MCO15G473 MCO16G125 MCO16G423

RNA biosynthesis > transcriptional regulation (90):
MCO01G085, MCO01G123, MCO01G173, MCO01G410, MCO02G073, MCO02G111, MCO02G212, MCO02G256, MCO03G067, MCO03G119, MCO03G207, MCO03G221, MCO03G338, MCO03G422, MCO04G122, MCO04G378, MCO04G379, MCO04G474, MCO05G140, MCO05G145, MCO05G523, MCO05G598, MCO05G633, MCO05G655, MCO06G011,
MCO06G169, MCO06G203, MCO06G265, MCO07G026, MCO07G077, MCO07G329, MCO07G427, MCO07G467, MCO07G736, MCO07G779, MCO08G017, MCO08G042, MCO08G213, MCO08G241, MCO09G213, MCO09G214, MCO09G276, MCO09G332, MCO09G535, MCO09G666, MCO10G086, MCO10G100, MCO10G195, MCO10G200, MCO11G005,
MCO11G024, MCO11G107, MCO11G228, MCO11G358, MCO11G362, MCO11G368, MCO11G530, MCO11G549, MCO11G713, MCO11G727, MCO11G825, MCO11G859, MCO11G956, MCO12G076, MCO12G193, MCO12G312, MCO12G426, MCO12G452, MCO13G017, MCO13G180, MCO13G377, MCO13G427, MCO14G025, MCO14G114, MCO14G130,
MCO14G255, MCO14G321, MCO14G436, MCO15G054, MCO15G173, MCO15G240, MCO15G263, MCO15G281, MCO15G299, MCO15G301, MCO15G332, MCO15G405, MCO15G594, MCO16G163, MCO16G282

RNA biosynthesis > organelle machinery (17):
MCO07G342, MCO02G301, MCO12G378, MCO11G451, MCO15G112, MCO14G140, MCO03G180, MCO13G181, MCO03G531, MCO07G215, MCO05G395, MCO05G248, MCO15G237, MCO03G215, MCO01G181, MCO15G583, MCO15G294

Identifier: 15
Child terms with annotated genes: RNA biosynthesis > DNA-dependent RNA polymerase (Pol) complexes (18); RNA biosynthesis > RNA polymerase I-dependent transcription (4); RNA biosynthesis > RNA polymerase II-dependent transcription (72); RNA biosynthesis > RNA polymerase III-dependent transcription (10); RNA biosynthesis > transcriptional regulation (90); RNA biosynthesis > organelle machinery (17)
